Symbiobacterium thermophilum IAM 14863
======================================

Carbohydrate-active enzymes of this genome, by CAZy family (locus or protein name [GenBank protein]).
Taxonomy ID: 292459
Lineage: cellular organisms; Bacteria; Bacillati; Bacillota; Clostridia; Eubacteriales; Symbiobacteriaceae; Symbiobacterium; Symbiobacterium thermophilum
Glycoside Hydrolases (GH) in 19 proteins; GlycosylTransferases (GT) in 31 proteins; Carbohydrate Esterases (CE) in 11 proteins; Carbohydrate-Binding Modules (CBM) in 10 proteins

GH1 (1): STH954 [BAD39939.1]
GH3 (2): STH2498 [BAD41483.1]; β-N-acetylhexosaminidase (NahA; STH300) [BAD39285.1]
GH4 (1): STH2450 [BAD41435.1]
GH18 (2): STH478 [BAD39463.1]; STH1790 [BAD40775.1]
GH20 (1): STH304 [BAD39289.1]
GH23 (3): STH852 [BAD39837.1]; STH3312 [BAD42293.1]; STH2827 [BAD41812.1]
GH26 (1): STH573 [BAD39558.1]
GH73 (2): STH2736 [BAD41721.1]; STH1380 [BAD40365.1]
GH130 (2): STH1314 [BAD40299.1]; STH1315 [BAD40300.1]
GH171 (2): STH303 (fragment) [BAD39288.1]; STH636 [BAD39621.1]
GT1 (2): STH2415 [BAD41400.1]; STH2411 [BAD41396.1]
GT2 (5): STH1889 [BAD40874.1]; STH1362 [BAD40347.1]; STH1702 [BAD40687.1]; STH2817 [BAD41802.1]; STH1677 [BAD40662.1]
GT4 (12): STH1363 [BAD40348.1]; STH1119 [BAD40104.1]; STH2707 [BAD41692.1]; STH1624 [BAD40609.1]; STH1098 [BAD40083.1]; STH1366 [BAD40351.1]; STH1373 [BAD40358.1]; STH780 [BAD39765.1]; STH779 [BAD39764.1]; STH1101 [BAD40086.1]; STH1367 [BAD40352.1]; STH2712 [BAD41697.1]
GT26 (1): STH138 [BAD39123.1]
GT28 (2): STH1210 [BAD40195.1]; STH752 [BAD39737.1]
GT51 (3): STH2127 [BAD41112.1]; STH1121 [BAD40106.1]; STH437 [BAD39422.1]
GT119 (3): STH3172 (FtsW) [BAD42154.1]; STH1209 (SpovE) [BAD40194.1]; STH2914 (SpovE) [BAD41897.1]
GT121 (1): STH1100 [BAD40085.1]
GTnc (2): STH1376 [BAD40361.1]; STH1510 [BAD40495.1]
CE4 (7): STH1789 [BAD40774.1]; STH172 [BAD39157.1]; STH1853 [BAD40838.1]; STH1013 [BAD39998.1]; STH1718 [BAD40703.1]; STH1621 [BAD40606.1]; STH2168 [BAD41153.1]
CE9 (3): STH1937 [BAD40922.1]; STH605 [BAD39590.1]; STH1280 [BAD40265.1]
CE14 (1): STH510 [BAD39495.1]
CBM50 (4): STH1695 [BAD40680.1]; STH3311 [BAD42292.1]; STH1735 [BAD40720.1]; STH740 [BAD39725.1]
CBM50+CBM50 (4): STH1567 [BAD40552.1]; STH2132 [BAD41117.1]; STH3267 [BAD42248.1]; STH882 [BAD39867.1]
CBM50+CBM50+GH18 (2): STH537 [BAD39522.1]; STH1982 [BAD40967.1]